RNA processing > RNA 3'-end processing > mRNA polyadenylation > Cleavage and Polyadenylation Specificity Factor (CPSF) complex > phosphatase component Ssu72
Chara braunii, MapMan bin assignment (PLAZA 5.0)

Identifier: 16.3.1.2.10
Parent bin: RNA processing > RNA 3'-end processing > mRNA polyadenylation > Cleavage and Polyadenylation Specificity Factor (CPSF) complex

Genes assigned to this bin (1):
- CBR_g52356
